Secondary metabolism > terpenoids > methylerythritol phosphate (MEP) pathway > 1-deoxy-D-xylulose 5-phosphate synthase (DXS)
Miscanthus sinensis, MapMan bin assignment (PLAZA 5.0)

Identifier: 9.1.2.2
Parent bin: Secondary metabolism > terpenoids > methylerythritol phosphate (MEP) pathway

Genes assigned to this bin (6):
- Misin04G070400
- Misin03G054700
- Misin19G030600
- Misin17G138500
- Misin16G137400
- Misin18G034000
